Peptidoglycan biosynthesis in Rhizobacter gummiphilus

Class: Cell wall biogenesis. Proteins placed by automatic annotation (unreviewed entries).

Member: D-alanine--D-alanine ligase (EC 6.3.2.4). Genes: ddl (A4W93_06220, A0A1W6L5T2)
  2 D-alanine + ATP = D-alanyl-D-alanine + ADP + phosphate + H(+) [RHEA:11224]
Member: UDP-N-acetylmuramate dehydrogenase (EC 1.3.1.98). Genes: murB (A4W93_19210, A0A1W6LC68)
  UDP-N-acetyl-alpha-D-muramate + NADP(+) = UDP-N-acetyl-3-O-(1-carboxyvinyl)-alpha-D-glucosamine + NADPH + H(+) [RHEA:12248]
Member: glutamate racemase (EC 5.1.1.3). Genes: murI (A4W93_12785, A0A1W6L8P6)
  L-glutamate = D-glutamate [RHEA:12813]
Member: UDP-N-acetylmuramoyl-L-alanine--D-glutamate ligase (EC 6.3.2.9). Genes: murD (A4W93_06200, A0A1W6L5R2)
  UDP-N-acetyl-alpha-D-muramoyl-L-alanine + D-glutamate + ATP = UDP-N-acetyl-alpha-D-muramoyl-L-alanyl-D-glutamate + ADP + phosphate + H(+) [RHEA:16429]
Member: UDP-N-acetylglucosamine 1-carboxyvinyltransferase (EC 2.5.1.7). Genes: murA (A4W93_04865, A0A1W6L523)
  phosphoenolpyruvate + UDP-N-acetyl-alpha-D-glucosamine = UDP-N-acetyl-3-O-(1-carboxyvinyl)-alpha-D-glucosamine + phosphate [RHEA:18681]
Member: UDP-N-acetylmuramate--L-alanine ligase (EC 6.3.2.8). Genes: murC (A4W93_06215, A0A1W6L5D9)
  UDP-N-acetyl-alpha-D-muramate + L-alanine + ATP = UDP-N-acetyl-alpha-D-muramoyl-L-alanine + ADP + phosphate + H(+) [RHEA:23372]
Member: UDP-N-acetylmuramoyl-L-alanyl-D-glutamate--2,6-diaminopimelate ligase (EC 6.3.2.13). Genes: murE (A4W93_06185, A0A1W6L5I3)
  UDP-N-acetyl-alpha-D-muramoyl-L-alanyl-D-glutamate + meso-2,6-diaminopimelate + ATP = UDP-N-acetyl-alpha-D-muramoyl-L-alanyl-gamma-D-glutamyl-meso-2,6-diaminopimelate + ADP + phosphate + H(+) [RHEA:23676]
Member: peptidoglycan glycosyltransferase (EC 2.4.99.28). Genes: mrdB (A4W93_01115, A0A1W6L2Y0), A4W93_01220 (A0A1W6L3A7), A4W93_05720 (A0A1W6L5P2), ftsW (A4W93_06205, A0A1W6L5S5), A4W93_14460 (A0A1W6L9M0), A4W93_16890 (A0A1W6LB39), mtgA (A4W93_24040, A0A1W6LEN9)
  [GlcNAc-(1->4)-Mur2Ac(oyl-L-Ala-gamma-D-Glu-L-Lys-D-Ala-D-Ala)](n)-di-trans,octa-cis-undecaprenyl diphosphate + beta-D-GlcNAc-(1->4)-Mur2Ac(oyl-L-Ala-gamma-D-Glu-L-Lys-D-Ala-D-Ala)-di-trans,octa-cis-undecaprenyl diphosphate = [GlcNAc-(1->4)-Mur2Ac(oyl-L-Ala-gamma-D-Glu-L-Lys-D-Ala-D-Ala)](n+1)-di-trans,octa-cis-undecaprenyl diphosphate + di-trans,octa-cis-undecaprenyl diphosphate + H(+) [RHEA:23708]
Member: UDP-N-acetylmuramoyl-tripeptide--D-alanyl-D-alanine ligase (EC 6.3.2.10). Genes: murF (A4W93_06190, A0A1W6L5K2)
  D-alanyl-D-alanine + UDP-N-acetyl-alpha-D-muramoyl-L-alanyl-gamma-D-glutamyl-meso-2,6-diaminopimelate + ATP = UDP-N-acetyl-alpha-D-muramoyl-L-alanyl-gamma-D-glutamyl-meso-2,6-diaminopimeloyl-D-alanyl-D-alanine + ADP + phosphate + H(+) [RHEA:28374]
Member: phospho-N-acetylmuramoyl-pentapeptide-transferase (EC 2.7.8.13). Genes: mraY (A4W93_06195, A0A1W6L5F9)
  UDP-N-acetyl-alpha-D-muramoyl-L-alanyl-gamma-D-glutamyl-meso-2,6-diaminopimeloyl-D-alanyl-D-alanine + di-trans,octa-cis-undecaprenyl phosphate = di-trans,octa-cis-undecaprenyl diphospho-N-acetyl-alpha-D-muramoyl-L-alanyl-D-glutamyl-meso-2,6-diaminopimeloyl-D-alanyl-D-alanine + UMP [RHEA:28386]
Member: undecaprenyldiphospho-muramoylpentapeptide beta-N-acetylglucosaminyltransferase (EC 2.4.1.227). Genes: murG (A4W93_06210, A0A1W6L5X7)
  di-trans,octa-cis-undecaprenyl diphospho-N-acetyl-alpha-D-muramoyl-L-alanyl-D-glutamyl-meso-2,6-diaminopimeloyl-D-alanyl-D-alanine + UDP-N-acetyl-alpha-D-glucosamine = di-trans,octa-cis-undecaprenyl diphospho-[N-acetyl-alpha-D-glucosaminyl-(1->4)]-N-acetyl-alpha-D-muramoyl-L-alanyl-D-glutamyl-meso-2,6-diaminopimeloyl-D-alanyl-D-alanine + UDP + H(+) [RHEA:31227]
Other members. Genes: mrdA (A4W93_01110, A0A1W6L384), ftsI (A4W93_06180, A0A1W6L5N7), A4W93_14260 (A0A1W6L9L3), murJ (A4W93_18225, A0A1W6LBR1), A4W93_26185 (A0A1W6LFX9), A4W93_11095 (A0A1W6LI22)
